Peroxisomal fatty acid beta-oxidation in Vanderwaltozyma polyspora DSM 70294

Class: Lipid metabolism. Proteins placed by automatic annotation (unreviewed entries).

Member: acyl-CoA oxidase (EC 1.3.3.6). Genes: Kpol_1035p54 (A7TKL8)
  a 2,3-saturated acyl-CoA + O2 = a (2E)-enoyl-CoA + H2O2 [RHEA:38959]
